Pathway: Galactose metabolism - Natrialba magadii
KEGG pathway nmg00052
Organism: Natrialba magadii (Prokaryotes > Archaea > Methanobacteriota > Natrialba)
Genes are placed on KEGG's reference pathway by orthology. The organism may not use every step.
Class: Metabolism > Carbohydrate metabolism

Reactions:
* UDP-alpha-D-galactose <=> UDP-glucose. UDP-glucose <=> UDP-alpha-D-galactose (R00291, EC 5.1.3.2). Catalysed by UDP-glucose 4-epimerase: Nmag_3000.
* D-Galactonate => 2-Dehydro-3-deoxy-D-galactonate. D-Galactonate <=> 2-Dehydro-3-deoxy-D-galactonate + H2O (R03033, EC 4.2.1.140). Catalysed by gluconate/galactonate dehydratase: gnaD1 (Nmag_0821), gnaD2 (Nmag_1145), gnaD3 (Nmag_1155), gnaD4 (Nmag_3936).
* 2-Dehydro-3-deoxy-6-phospho-D-galactonate => D-Glyceraldehyde 3-phosphate. 2-Dehydro-3-deoxy-6-phospho-D-galactonate <=> Pyruvate + D-Glyceraldehyde 3-phosphate (R01064, EC 4.1.2.55). Catalysed by 2-dehydro-3-deoxy-phosphogluconate/2-dehydro-3-deoxy-6-phosphogalactonate aldolase: kdgA (Nmag_1147).
* alpha-D-Glucose <=> alpha-D-Glucose 6-phosphate. ATP + alpha-D-Glucose <=> ADP + alpha-D-Glucose 6-phosphate (R01786, EC 2.7.1.2). Catalysed by glucokinase: glcK1 (Nmag_2511), glcK2 (Nmag_3840).
* D-Glucose 1-phosphate <=> alpha-D-Glucose 6-phosphate (R00959, EC 5.4.2.2). Catalysed by phosphomannomutase / phosphoglucomutase: pmm4 (Nmag_1740).

Other genes on the map:
* kdgK (Nmag_1292): 2-keto-3-deoxygluconate kinase [K28886; EC 2.7.1.178, 2.7.1.58]
